D-erythroascorbate biosynthesis in Mycena indigotica

Class: Cofactor biosynthesis. Proteins placed by automatic annotation (unreviewed entries).

Other members. Genes: MIND_01410500 (A0A8H6RYZ2), MIND_00948600 (A0A8H6SCR9), MIND_00188200 (A0A8H6WBF9)
